Organism: Solanum lycopersicum
Source: MapMan bin assignment (PLAZA 5.0)

Component (2):
LOC101255454, LOC101254666

Component (1):
ABCI6

Component (1):
Solyc08g007010.4

MapMan bin: Coenzyme metabolism > iron-sulfur cluster assembly machinery > plastidial SUF system > assembly phase > SUF-BCD scaffold complex
Identifier: 7.11.1.1.1
Parent bin: Coenzyme metabolism > iron-sulfur cluster assembly machinery > plastidial SUF system > assembly phase
Child terms with annotated genes: Coenzyme metabolism > iron-sulfur cluster assembly machinery > plastidial SUF system > assembly phase > SUF-BCD scaffold complex > component SUF-B (2); Coenzyme metabolism > iron-sulfur cluster assembly machinery > plastidial SUF system > assembly phase > SUF-BCD scaffold complex > component SUF-C (1); Coenzyme metabolism > iron-sulfur cluster assembly machinery > plastidial SUF system > assembly phase > SUF-BCD scaffold complex > component SUF-D (1)
